UMP biosynthesis via de novo pathway in Fulvimarina endophytica

Class: Pyrimidine metabolism. Proteins placed by automatic annotation (unreviewed entries).

Sub-pathway: (S)-dihydroorotate from bicarbonate
Step 1 of 3: carbamoyl-phosphate synthase (glutamine-hydrolyzing) (EC 6.3.5.5); glutaminase (EC 3.5.1.2). Genes: carA (DYI37_00960, A0A371XA40)
  hydrogencarbonate + L-glutamine + 2 ATP + H2O = carbamoyl phosphate + L-glutamate + 2 ADP + phosphate + 2 H(+) [RHEA:18633]
  L-glutamine + H2O = L-glutamate + NH4(+) [RHEA:15889]
Step 1 of 3: carbamoyl-phosphate synthase (glutamine-hydrolyzing) (EC 6.3.5.5); carbamoyl-phosphate synthase (ammonia) (EC 6.3.4.16). Genes: carB (DYI37_00925, A0A371XA00)
  hydrogencarbonate + L-glutamine + 2 ATP + H2O = carbamoyl phosphate + L-glutamate + 2 ADP + phosphate + 2 H(+) [RHEA:18633]
  hydrogencarbonate + NH4(+) + 2 ATP = carbamoyl phosphate + 2 ADP + phosphate + 2 H(+) [RHEA:18029]
Step 2 of 3: aspartate carbamoyltransferase (EC 2.1.3.2). Genes: pyrB (DYI37_02910, A0A371XB18)
  carbamoyl phosphate + L-aspartate = N-carbamoyl-L-aspartate + phosphate + H(+) [RHEA:20013]

Sub-pathway: orotate from (S)-dihydroorotate (quinone route)
Step 1 of 1: dihydroorotate dehydrogenase (quinone) (EC 1.3.5.2). Genes: pyrD (DYI37_08910, A0A371X5C2)
  (S)-dihydroorotate + a quinone = orotate + a quinol [RHEA:30187]

Sub-pathway: UMP from orotate
Step 1 of 2: orotate phosphoribosyltransferase (EC 2.4.2.10). Genes: pyrE (DYI37_14785, A0A371X0F4)
  orotidine 5'-phosphate + diphosphate = orotate + 5-phospho-alpha-D-ribose 1-diphosphate [RHEA:10380]
Step 2 of 2: orotidine-5'-phosphate decarboxylase (EC 4.1.1.23). Genes: pyrF (DYI37_14520, A0A371X1T7)
  orotidine 5'-phosphate + H(+) = UMP + CO2 [RHEA:11596]
